Sec pathway in endosymbiont of Rhynchophorus ferrugineus

Genome GCF_004296495.1 (Gammaproteobacteria); 2 of 9 orthologous groups present.

- SecA, Preprotein translocase subunit SecA (COG0653): NARRFE1_RS00095 (WP_148708333.1, 812 aa)
- SecY, Preprotein translocase subunit SecY (COG0201): NARRFE1_RS00880 (WP_148708457.1, 422 aa)
Not found in this genome: SecB (COG1952), SecE (COG0690), SecG (COG1314), Srp (COG0541), FtsY (COG0552), YidC (COG0706), Oxa1 (COG1422)
